superpathway of carotenoid biosynthesis in plants

Organism: Daucus carota subsp. Sativus
Source: CarrotCyc enzyme list, placed on PMN pathways by enzyme name (computationally predicted pathway/genome database)

Identifier: CAROTENOID-PWY
Pathway class: Carotenoid Biosynthesis
Sub-pathways: violaxanthin, antheraxanthin and zeaxanthin interconversion; trans-lycopene biosynthesis II (oxygenic phototrophs and green sulfur bacteria); zeaxanthin biosynthesis
Linked pathways: geranylgeranyl diphosphate -> geranylgeranyl diphosphate biosynthesis; δ-carotene -> lactucaxanthin biosynthesis; trans-neoxanthin -> abscisic acid biosynthesis
Evidence in the reference record: computational

Summary (from the reference record of this pathway):
General information: Carotenoids with cyclic ends are integral constituents of plants, algae and cyanobacteria photosynthetic reaction centers. Animals, including humans, cannot synthesize carotenoids, although they are an essential source of retinoids and vitamin A. These isoprenoids pigments are lipid-soluble and are involved in a variety of functions including: protection against photooxidative stress through energy-dissipation of excess light absorbed by the antenna pigments; light-harvest for photosynthesis; the prominent lutein, as well as zeaxanthin, are involved in the reduction of cataract and macular degeneration; others are exploited as coloring agents in flowers and fruits to attract pollinators (and in industry as food colorant) and agents of seed dispersal; finally they are precursors for the plant growth hormone abscisic acid and vitamin A (for a succinct review of the applications of carotenoids, see [PMID 15012246]). Carotenoids are C40 isoprenoids which consist of eight isoprene units and can be divided in two major groups: carotene and xanthophylls. Carotenes are linear or cyclized hydrocarbons such as lycopene, α-carotene and β-carotene. Xanthophylls are oxygenated derivatives (epoxy, keto or hydroxyl groups) of carotenes; for example: lutein, zeaxanthin. The carotenoid composition varies from species to species; the concentration and composition of xanthophylls are affected by light intensity and the accumulation of specific carotenoids in fruit and flower chromoplasts is a highly, developmentally regulated process [PMID 12232210, 8485401]. Important carotenoids variations are observed during fruit ripening (for review, see [PMID 10205893]). Higher plant chloroplasts typically accumulate lutein, β-carotene, violaxanthin and neoxanthin in the thylakoid membrane-bound photosystems [PMID 1885603]. β-Carotene is generally found in the reaction center where it plays a critical photoprotective role by quenching triplet chlorophyll and singlet oxygen, and can undergo rapid degradation during photooxidation. Adjacent to the reaction centers, in the core complex proteins, β-carotene and lutein can be found [PMID 1885603, 8444169]. Finally, the surrounding antenna complexes contain xanthophylls (lutein, violaxanthin and neoxanthin) [PMID 1885603, 8444169]. In the chromoplasts of ripening fruits and flower petals, and in the chloroplasts of senescing leaves, the carotenoids are found in membranes or in oil bodies or other structures within the stroma. This pathway: The carotenoid pigments are synthesized in the plastids of plants where it is derived from the pathways of isoprenoid biosynthesis (for review, see [PMID 15012246]). More specifically, the first committed step of carotenoid biosynthesis is that of the formation of phytoene from geranylgeranyl diphosphate, obtained from the superpathway of geranylgeranyl diphosphate biosynthesis II (via MEP). This conversion is in fact a two-step reaction catalyzed by the enzyme phytoene synthase. Phytoene then undergoes a series of four desaturation reactions leading to the formation of all-trans-lycopene via all-trans phytofluene, all-trans-ζ-carotene, all-trans neurosporene. Although the desaturation steps use all-trans compounds in bacteria, plants accumulate small amounts of cis-carotenes indicative of additional cis-to-trans isomerization steps (see note below). An important branch-point in the biosynthesis of carotenoids lies in the cyclization of the linear, pink all-trans-lycopene into carotenes with all-β-, all-ε- or mixed β and ε rings. Carotenoids with two ε rings are, however, rarely observed in plants and algae, and, when detected, are usually found in trace amounts; lettuce is a rare example of plants known to accumulate substantial amounts of bicyclic ε ring carotenoids (see lactucaxanthin biosynthesis). The cyclization reaction are catalyzed by lycopene β- or ε-cyclases. These cyclases all share an amino acid sequence signature that is conserved in those enzymes and binds dinucleotides such as FAD and NADP [PMID 8837512], but otherwise share little resemblance. The formation of α-carotene from lycopene is likely to proceed by the addition of a β-ring to δ-carotene. The alternative route (addition of an ε-ring to γ-carotene) appears unlikely as the ε-cyclase does not seem to be able to add a second ε ring to the monocyclic δ-carotene [PMID 8837512]. Finally, the carotenes are oxygenated in various ways (hydroxylation, epoxydation, de-epoxidation) to form xanthophylls which comprise most of the carotenoid pigments in the thylakoid membrane of plants. Hydroxylations play an important role in the oxygenation of carotenes and are catalyzed by hydroxylases acting specifically onto β or ε rings. It has been postulated that the regulation of ε-cyclase, possibly through control of gene expression, determines xanthophylls composition in leaves and other plant tissues, since its products (δ-carotene) is destined to the α-carotene branch [PMID 10205893]. In photosynthetic tissues, carotenoids generally occur as their stable trans configuration. For neoxanthin, however, it would appear that the 9'-cis isomer: 9'-cis-neoxanthin, is favored in photosynthetic tissues, while trans-neoxanthin preferentially accumulates in non-photosynthetic plant tissues or plants grown in the dark or under low light conditions [PMID 11029576]. It has been postulated that a Δ9'-neoxanthin isomerase may exist in spinach [PMID 10725601]; moreover, while both isomers were detected during the characterization of the tomato neoxanthin synthase, the authors deemed the isomerization unlikely to be due to the activity of the enzyme per se [PMID 11029576]. Important note on cis-to-trans isomerization for plants carotenoid biosynthesis: The carotenoid biosynthesis pathway is shown here with all its compounds in their trans configuration. Recent data suggests, however, that carotenoid biosynthesis in plants proceeds via the cis-to-trans isomerization of various carotenes during the desaturation process [PMID 11884678, 11884677, 15557094]. A number of plant enzyme with carotenoid isomerase activity have been described that can catalyze various cis-to-trans isomerization reactions exemplified by: prolycopene => all-trans-lycopene.

Reactions in order:
[trans-lycopene biosynthesis II (oxygenic phototrophs and green sulfur bacteria)]
1. 2 geranylgeranyl diphosphate => prephytoene diphosphate + diphosphate (EC 2.5.1.32; 2.5.1.32-RXN)
   no enzyme is linked to this step in the database
2. prephytoene diphosphate => 15-cis-phytoene + diphosphate (EC 2.5.1.32; RXNARA-8002)
   no enzyme is linked to this step in the database
3. 15-cis-phytoene + a plastoquinone => 15,9'-di-cis-phytofluene + a plastoquinol (RXN-12243)
   enzyme: 15-cis phytoene desaturase, encoded by DCAR_016085, DCAR_000109
4. 15,9'-di-cis-phytofluene + a plastoquinone => 9,15,9'-tri-cis-ζ-carotene + a plastoquinol (RXN-12244)
   enzyme: 15-cis phytoene desaturase, encoded by DCAR_016085, DCAR_000109
5. 9,15,9'-tri-cis-ζ-carotene <=> 9,9'-di-cis-ζ-carotene (EC 5.2.1.12; RXN-11354; spontaneous)
   enzyme: zeta-carotene isomerase, encoded by DCAR_023800
6. 9,9'-di-cis-ζ-carotene + an electron-transfer quinone => 7,9,9'-cis-neurosporene + an electron-transfer quinol (RXN-11356)
   no enzyme is linked to this step in the database
7. 7,9,9'-cis-neurosporene + an electron-transfer quinone => prolycopene + an electron-transfer quinol (RXN-11357)
   no enzyme is linked to this step in the database
8. prolycopene => all-trans-lycopene (EC 5.2.1.13; RXN-8042)
   enzyme: prolycopene isomerase, encoded by DCAR_001700, DCAR_013459
[β-carotene biosynthesis]
9. all-trans-lycopene => γ-carotene (EC 5.5.1.19; RXN1F-150)
10. γ-carotene => β-carotene (EC 5.5.1.19; RXN1F-151)
[zeaxanthin biosynthesis]
11. β-carotene + dioxygen + 2 reduced ferredoxin [iron-sulfur] cluster + 2 H+ => β-cryptoxanthin + H2O + 2 oxidized ferredoxin [iron-sulfur] cluster (EC 1.14.99.-; RXN-8025)
   enzyme: Beta-carotene 3-hydroxylase, encoded by DCAR_014519, DCAR_020269, DCAR_009395
12. β-cryptoxanthin + dioxygen + 2 reduced ferredoxin [iron-sulfur] cluster + 2 H+ => zeaxanthin + H2O + 2 oxidized ferredoxin [iron-sulfur] cluster (EC 1.14.99.-; RXN-8026)
   no enzyme is linked to this step in the database
[violaxanthin, antheraxanthin and zeaxanthin interconversion]
13. H+ + antheraxanthin + L-ascorbate => zeaxanthin + dehydroascorbate + H2O (EC 1.10.99.3; RXN-7985)
   enzyme: violaxanthin de-epoxidase, encoded by DCAR_013654, DCAR_011462
   follows step 14
14. zeaxanthin + 2 reduced ferredoxin [iron-sulfur] cluster + 2 H+ + dioxygen => antheraxanthin + 2 oxidized ferredoxin [iron-sulfur] cluster + H2O (EC 1.14.13.90; RXN-7978)
   enzyme: zeaxanthin epoxidase, encoded by DCAR_022551, DCAR_019372, DCAR_015695, DCAR_025735, DCAR_028386
15. H+ + violaxanthin + L-ascorbate => antheraxanthin + dehydroascorbate + H2O (EC 1.10.99.3; RXN-7984)
   enzyme: violaxanthin de-epoxidase, encoded by DCAR_013654, DCAR_011462
   follows step 16
16. antheraxanthin + 2 reduced ferredoxin [iron-sulfur] cluster + 2 H+ + dioxygen => violaxanthin + 2 oxidized ferredoxin [iron-sulfur] cluster + H2O (EC 1.14.13.90; RXN-7979)
   enzyme: antheraxanthin epoxidase, encoded by DCAR_022551, DCAR_019372, DCAR_015695, DCAR_025735, DCAR_028386
   follows step 14
[α-carotene biosynthesis]
17. all-trans-lycopene => δ-carotene (EC 5.5.1.18; RXN1F-147)
[lutein biosynthesis]
18. δ-carotene => α-carotene (EC 5.5.1.19; RXN1F-148)
19. H+ + α-carotene + NADPH + dioxygen => zeinoxanthin + NADP+ + H2O (EC 1.14.99; RXN-5961)
20. zeinoxanthin + a reduced [NADPH-hemoprotein reductase] + dioxygen => lutein + an oxidized [NADPH-hemoprotein reductase] + H2O (EC 1.14.14.158; RXN-5962)

Genes (15): DCAR_016085, DCAR_000109, DCAR_023800, DCAR_001700, DCAR_013459, DCAR_014519, DCAR_020269, DCAR_009395, DCAR_013654, DCAR_011462, DCAR_022551, DCAR_019372, DCAR_015695, DCAR_025735, DCAR_028386
